Organism: Jannaschia rubra. Proteins placed by automatic annotation (unreviewed entries).

Member: 3-deoxy-8-phosphooctulonate synthase (EC 2.5.1.55). Genes: kdsA (JAN5088_01348, A0A0M6XPP5)
  D-arabinose 5-phosphate + phosphoenolpyruvate + H2O = 3-deoxy-alpha-D-manno-2-octulosonate-8-phosphate + phosphate [RHEA:14053]

Pathway: lipopolysaccharide biosynthesis (bacterial outer membrane biogenesis) in Jannaschia rubra.
